Terpenoid backbone biosynthesis - Rhodococcus pseudokoreensis
KEGG pathway rpsk00900
Organism: Rhodococcus pseudokoreensis (Prokaryotes > Bacteria > Actinomycetota > Rhodococcus)
Genes are placed on KEGG's reference pathway by orthology. The organism may not use every step.
Class: Metabolism > Metabolism of terpenoids and polyketides

Terpenoids, also known as isoprenoids, are a large class of natural products consisting of isoprene (C5) units. There are two biosynthetic pathways, the mevalonate pathway and the non-mevalonate pathway or the MEP/DOXP pathway, for the terpenoid building blocks: isopentenyl diphosphate (IPP) and dimethylallyl diphosphate (DMAPP). The action of prenyltransferases then generates higher-order building blocks: geranyl diphosphate (GPP), farsenyl diphosphate (FPP), and geranylgeranyl diphosphate (GGPP), which are the precursors of monoterpenoids (C10), sesquiterpenoids (C15), and diterpenoids (C20), respectively. Condensation of these building blocks gives rise to the precursors of sterols (C30) and carotenoids (C40). The MEP/DOXP pathway is absent in higher animals and fungi, but in green plants the MEP/DOXP and mevalonate pathways co-exist in separate cellular compartments. The MEP/DOXP pathway, operating in the plastids, is responsible for the formation of essential oil monoterpenes and linalyl acetate, some sesquiterpenes, diterpenes, and carotenoids and phytol. The mevalonate pathway, operating in the cytosol, gives rise to triterpenes, sterols, and most sesquiterpenes.

C5 isoprenoid biosynthesis, non-mevalonate pathway (module M00096, partly present):
1) D-Glyceraldehyde 3-phosphate + Pyruvate <=> 1-Deoxy-D-xylulose 5-phosphate. Pyruvate + D-Glyceraldehyde 3-phosphate <=> 1-Deoxy-D-xylulose 5-phosphate + CO2 (R05636, EC 2.2.1.7). Catalysed by 1-deoxy-D-xylulose-5-phosphate synthase: JWS13_07310.
2) 1-Deoxy-D-xylulose 5-phosphate => 2-C-Methyl-D-erythritol 4-phosphate. 2-C-Methyl-D-erythritol 4-phosphate + NADP+ <=> 1-Deoxy-D-xylulose 5-phosphate + NADPH + H+ (R05688, EC 1.1.1.267). Catalysed by 1-deoxy-D-xylulose-5-phosphate reductoisomerase: JWS13_08340.
3) 2-C-Methyl-D-erythritol 4-phosphate => 4-(Cytidine 5'-diphospho)-2-C-methyl-D-erythritol. 2-C-Methyl-D-erythritol 4-phosphate + CTP <=> 4-(Cytidine 5'-diphospho)-2-C-methyl-D-erythritol + Diphosphate (R05633, EC 2.7.7.60). Catalysed by 2-C-methyl-D-erythritol 4-phosphate cytidylyltransferase: JWS13_20835.
4) 4-(Cytidine 5'-diphospho)-2-C-methyl-D-erythritol => 2-Phospho-4-(cytidine 5'-diphospho)-2-C-methyl-D-erythritol. 4-(Cytidine 5'-diphospho)-2-C-methyl-D-erythritol + ATP <=> 2-Phospho-4-(cytidine 5'-diphospho)-2-C-methyl-D-erythritol + ADP (R05634, EC 2.7.1.148). Catalysed by 4-diphosphocytidyl-2-C-methyl-D-erythritol kinase: JWS13_13205.
5) 2-Phospho-4-(cytidine 5'-diphospho)-2-C-methyl-D-erythritol => 2-C-Methyl-D-erythritol 2,4-cyclodiphosphate. 2-Phospho-4-(cytidine 5'-diphospho)-2-C-methyl-D-erythritol <=> 2-C-Methyl-D-erythritol 2,4-cyclodiphosphate + CMP (R05637, EC 4.6.1.12). Catalysed by 2-C-methyl-D-erythritol 2,4-cyclodiphosphate synthase: JWS13_20830.
6) 2-C-Methyl-D-erythritol 2,4-cyclodiphosphate => 1-Hydroxy-2-methyl-2-butenyl 4-diphosphate. 2-C-Methyl-D-erythritol 2,4-cyclodiphosphate + 2 Reduced ferredoxin <=> 1-Hydroxy-2-methyl-2-butenyl 4-diphosphate + H2O + 2 Oxidized ferredoxin (R08689, EC 1.17.7.1). Catalysed by (E)-4-hydroxy-3-methylbut-2-enyl-diphosphate synthase: ispG (JWS13_08330). Alternatively: 1-Hydroxy-2-methyl-2-butenyl 4-diphosphate + H2O + Oxidized flavodoxin <=> 2-C-Methyl-D-erythritol 2,4-cyclodiphosphate + Reduced flavodoxin (R10859, EC 1.17.7.3). Catalysed by (E)-4-hydroxy-3-methylbut-2-enyl-diphosphate synthase: ispG.
7) 1-Hydroxy-2-methyl-2-butenyl 4-diphosphate => Isopentenyl diphosphate. 1-Hydroxy-2-methyl-2-butenyl 4-diphosphate + 2 Reduced ferredoxin + 2 H+ <=> Isopentenyl diphosphate + 2 Oxidized ferredoxin + H2O (R05884, EC 1.17.7.4). Catalysed by 4-hydroxy-3-methylbut-2-en-1-yl diphosphate reductase: JWS13_11825.
8) Isopentenyl diphosphate <=> Dimethylallyl diphosphate. Reaction R01123. No gene is listed for this step.

C10-C20 isoprenoid biosynthesis, bacteria (module M00364, partly present):
1) Dimethylallyl diphosphate + Isopentenyl diphosphate => Geranyl diphosphate. Dimethylallyl diphosphate + Isopentenyl diphosphate <=> Diphosphate + Geranyl diphosphate (R01658, EC 2.5.1.1). Catalysed by geranylgeranyl diphosphate synthase, type I: JWS13_40680.
2) Geranyl diphosphate + Isopentenyl diphosphate => trans,trans-Farnesyl diphosphate. Geranyl diphosphate + Isopentenyl diphosphate <=> Diphosphate + trans,trans-Farnesyl diphosphate (R02003, EC 2.5.1.10). Catalysed by geranylgeranyl diphosphate synthase, type I: JWS13_40680.
3) trans,trans-Farnesyl diphosphate + Isopentenyl diphosphate => Geranylgeranyl diphosphate. trans,trans-Farnesyl diphosphate + Isopentenyl diphosphate <=> Diphosphate + Geranylgeranyl diphosphate (R02061, EC 2.5.1.29). Catalysed by geranylgeranyl diphosphate synthase, type I: JWS13_40680.

Further reactions:
  Acetyl-CoA <=> Acetoacetyl-CoA. 2 Acetyl-CoA <=> CoA + Acetoacetyl-CoA (R00238, EC 2.3.1.16, 2.3.1.9). Catalysed by acetyl-CoA C-acetyltransferase: JWS13_04060, JWS13_05030, JWS13_05445, JWS13_11975, JWS13_12665, JWS13_13195, JWS13_15145, JWS13_15765, JWS13_16090, JWS13_18560, JWS13_18790, JWS13_22040, JWS13_23635, JWS13_26375, JWS13_26850, JWS13_27230, JWS13_28950, JWS13_28960, JWS13_31150, JWS13_31160, JWS13_31455, JWS13_32380, JWS13_35030, JWS13_36240, JWS13_37875, JWS13_38680, JWS13_39555, JWS13_45070, JWS13_43270.
  (S)-3-Hydroxy-3-methylglutaryl-CoA <=> (R)-Mevalonate. (R)-Mevalonate + CoA + 2 NAD+ <=> (S)-3-Hydroxy-3-methylglutaryl-CoA + 2 NADH + 2 H+ (R02081, EC 1.1.1.88). Catalysed by hydroxymethylglutaryl-CoA reductase: JWS13_01220, JWS13_15810.
  Geranyl diphosphate + Isopentenyl diphosphate => 2-cis,6-trans-Farnesyl diphosphate. Geranyl diphosphate + Isopentenyl diphosphate <=> 2-cis,6-trans-Farnesyl diphosphate + Diphosphate (R08528, EC 2.5.1.68). Catalysed by short-chain Z-isoprenyl diphosphate synthase: JWS13_11895.
  1-Hydroxy-2-methyl-2-butenyl 4-diphosphate => Dimethylallyl diphosphate. Dimethylallyl diphosphate + 2 Oxidized ferredoxin + H2O <=> 1-Hydroxy-2-methyl-2-butenyl 4-diphosphate + 2 Reduced ferredoxin + 2 H+ (R08210, EC 1.17.7.4). Catalysed by 4-hydroxy-3-methylbut-2-en-1-yl diphosphate reductase: JWS13_11825.
  trans,trans-Farnesyl diphosphate => di-trans,poly-cis-Undecaprenyl diphosphate. trans,trans-Farnesyl diphosphate + 8 Isopentenyl diphosphate <=> di-trans,poly-cis-Undecaprenyl diphosphate + 8 Diphosphate (R06447, EC 2.5.1.31). Catalysed by undecaprenyl diphosphate synthase: JWS13_40090.
